Organism: Allium sativum
Source: MapMan bin assignment (PLAZA 5.0)

Genes assigned to this bin (2):
- Asa3G00822
- Asa3G00821

MapMan bin: Protein biosynthesis > organelle machinery > mitochondrial ribosome > small ribosomal subunit proteome > component mtRPS10
Identifier: 17.7.1.2.8
Parent bin: Protein biosynthesis > organelle machinery > mitochondrial ribosome > small ribosomal subunit proteome
